L-phenylalanine biosynthesis in Pichia inconspicua

Class: Amino-acid biosynthesis. Proteins placed by automatic annotation (unreviewed entries).

Sub-pathway: phenylpyruvate from prephenate
Step 1 of 1: prephenate dehydratase (EC 4.2.1.51). Genes: CANINC_002081 (A0A4T0X2M8)
  prephenate + H(+) = 3-phenylpyruvate + CO2 + H2O [RHEA:21648]
